Organism: Carpinus fangiana
Source: MapMan bin assignment (PLAZA 5.0)

Genes assigned to this bin (7):
Cfa013669, Cfa008247, Cfa002489, Cfa004095, Cfa005225, Cfa002980, Cfa003468

MapMan bin: Protein homeostasis > proteolysis > serine-type peptidase activities > S8-class protease (subtilisin) families > protease (SBT1)
Identifier: 19.4.2.1.1
Parent bin: Protein homeostasis > proteolysis > serine-type peptidase activities > S8-class protease (subtilisin) families
